L-proline degradation

Organism: Zea mays CML103
Source: MaizeGDB_E2P2_CML103 E2P2 pathway table (computationally predicted pathway/genome database)

Reaction steps:
1. an electron-transfer quinone + L-proline [in] => an electron-transfer quinol + H+ [in] + (S)-1-pyrroline-5-carboxylate [in] (EC 1.5.5.2; RXN-14903; location: inner membrane (sensu Gram-negative Bacteria))
   enzyme: proline dehydrogenase, encoded by Zm00021ab022950, Zm00021ab285330, Zm00021ab397870, Zm00021ab401880
2. H+ + H2O + (S)-1-pyrroline-5-carboxylate <=> L-glutamate 5-semialdehyde (SPONTPRO-RXN; spontaneous)
3. L-glutamate 5-semialdehyde + H2O + NAD+ => L-glutamate + NADH + 2 H+ (EC 1.2.1.88; RXN-14116)
   enzyme: L-glutamate gamma-semialdehyde dehydrogenase, encoded by Zm00021ab138950, Zm00021ab294040, Zm00021ab298680, Zm00021ab354040, Zm00021ab373700

Genes (9): Zm00021ab022950, Zm00021ab285330, Zm00021ab397870, Zm00021ab401880, Zm00021ab138950, Zm00021ab294040, Zm00021ab298680, Zm00021ab354040, Zm00021ab373700

Identifier: PROUT-PWY
Synonyms: L-proline utilization
Pathway class: L-proline Degradation
Evidence in the reference record: experimental

Summary (from the reference record of this pathway):
Like in other organisms, proline degradation in plants is catalyzed by sequential actions of two enzymes, proline dehydrogenase 1 and 1-pyrroline-5-carboxylate dehydrogenase. The cofactor of the former is unknown, whereas 1-pyrroline-5-carboxylate dehydrogenase uses both NAD+ and NADP+ as a cofactor, with a preference for NAD+. Both enzymes are localized in the mitochondria [PMID 12223682].
